Bathy09g02260 targets
Bathycoccus prasinos, PlantRegMap

Product: hypothetical protein
Method: promoter scan with the factor's binding motif, no further support

Genes with the motif in their promoter (146):
Bathy07g04120, Bathy06g03240, Bathy06g03510, Bathy14g02710, Bathy02g00790, Bathy05g02020, PetB, Bathy12g01650, Bathy11g02250, Bathy11g02150, Bathy02g04440, Bathy01g06240, Bathy08g04080, Bathy03g01780, Bathy12g01020, Bathy11g01830, Bathy02g02530, Bathy04g03560, Bathy12g01030, Bathy18g01520, Bathy01g03910, Bathy03g00420, Bathy03g02040, Bathy19g00120, Bathy04g00770,
Bathy06g05170, Bathy11g03100, Bathy08g04130, Bathy05g00150, Bathy01g03780, Bathy03g00430, Bathy04g03870, Bathy15g01110, Bathy19g00190, Bathy04g03470, Bathy04g03980, Bathy03g03320, Bathy05g00810, Bathy04g00040, Bathy06g01050, Bathy03g02510, Bathy05g02890, Bathy07g03860, Bathy17g01640, Bathy05g01090, Rps11, Bathy14g03300, Bathy05g01860, Bathy16g00450, Bathy08g02480,
Bathy14g03130, nad9, Bathy17g01200, Bathy01g00980, Bathy11g03550, Bathy14g03170, Bathy17g00870, Bathy18g00610, Bathy03g02500, Bathy11g02010, Bathy08g00560, Bathy16g01680, Bathy08g00550, Bathy12g00590, Bathy07g03780, Bathy02g06080, Bathy03g01940, Bathy16g01860, IleS, Bathy05g00820, Bathy03g01480, Bathy14g02050, Bathy02g00780, Bathy05g03010, Bathy17g00040,
Bathy01g04740, Bathy03g03330, Bathy02g01720, Bathy02g02090, Bathy11g02620, Bathy09g02550, Bathy12g01040, Bathy04g03440, Bathy08g00860, Bathy09g03060, Bathy02g03780, Bathy15g00380, Bathy06g03230, Bathy04g00030, Bathy02g05220, Bathy02g04430, Bathy10g01730, Bathy02g00940, Bathy14g01560, Bathy18g00440, Bathy03g01470, Bathy11g01820, Bathy01g04730, Bathy14g01500, Bathy06g01040,
Bathy07g03900, Bathy14g03310, Bathy05g04180, Bathy02g05800, Bathy01g00890, Bathy09g02560, Bathy05g01990, Bathy11g02050, Bathy18g01120, Bathy02g01510, Bathy01g03900, Bathy09g03230, Bathy12g01640, Bathy14g00280, Bathy13g01690, Bathy05g00180, Bathy18g01340, Bathy07g01520, Bathy04g03990, Bathy11g02260, Bathy17g01210, Bathy04g02550, Bathy11g02220, Bathy02g04180, Bathy10g02530,
Bathy08g00190, Bathy05g03740, BathyMg00127, Bathy13g02820, Bathy02g01520, Bathy01g00490, Bathy09g03960, Bathy10g03740, Bathy04g00780, Bathy12g00940, Bathy07g02080, Bathy07g03890, Bathy08g02490, Bathy04g03450, Bathy02g06090, Bathy08g01190, Bathy09g03180, Bathy14g03280, Bathy05g02960, Bathy17g01990, Bathy01g03930
